L-lysine biosynthesis via DAP pathway in Sphaerochaeta pleomorpha str. Grapes

Class: Amino-acid biosynthesis. Proteins placed by automatic annotation (unreviewed entries).

Sub-pathway: (S)-tetrahydrodipicolinate from L-aspartate
Step 1 of 4: aspartate kinase (EC 2.7.2.4). Genes: SpiGrapes_1169 (G8QSM5)
  L-aspartate + ATP = 4-phospho-L-aspartate + ADP [RHEA:23776]
Step 1 of 4: aspartate kinase (EC 2.7.2.4); homoserine dehydrogenase (EC 1.1.1.3). Genes: SpiGrapes_0037 (G8QSZ6)
  L-aspartate + ATP = 4-phospho-L-aspartate + ADP [RHEA:23776]
  L-homoserine + NADP(+) = L-aspartate 4-semialdehyde + NADPH + H(+) [RHEA:15761]
  L-homoserine + NAD(+) = L-aspartate 4-semialdehyde + NADH + H(+) [RHEA:15757]
Step 3 of 4: 4-hydroxy-tetrahydrodipicolinate synthase (EC 4.3.3.7). Genes: dapA (SpiGrapes_0768, G8QYP0)
  L-aspartate 4-semialdehyde + pyruvate = (2S,4S)-4-hydroxy-2,3,4,5-tetrahydrodipicolinate + H2O + H(+) [RHEA:34171]
Step 4 of 4: 4-hydroxy-tetrahydrodipicolinate reductase (EC 1.17.1.8). Genes: dapB (SpiGrapes_0769, G8QYP1)
  (S)-2,3,4,5-tetrahydrodipicolinate + NAD(+) + H2O = (2S,4S)-4-hydroxy-2,3,4,5-tetrahydrodipicolinate + NADH + H(+) [RHEA:35323]
  (S)-2,3,4,5-tetrahydrodipicolinate + NADP(+) + H2O = (2S,4S)-4-hydroxy-2,3,4,5-tetrahydrodipicolinate + NADPH + H(+) [RHEA:35331]

Sub-pathway: L-lysine from DL-2,6-diaminopimelate
Step 1 of 1: diaminopimelate decarboxylase (EC 4.1.1.20). Genes: lysA (SpiGrapes_0766, G8QYN8)
  meso-2,6-diaminopimelate + H(+) = L-lysine + CO2 [RHEA:15101]

Sub-pathway: LL-2,6-diaminopimelate from (S)-tetrahydrodipicolinate (aminotransferase route)
Step 1 of 1: LL-diaminopimelate aminotransferase (EC 2.6.1.83). Genes: dapL (SpiGrapes_0767, G8QYN9)
  (2S,6S)-2,6-diaminopimelate + 2-oxoglutarate = (S)-2,3,4,5-tetrahydrodipicolinate + L-glutamate + H2O + H(+) [RHEA:23988]
